Glycerolipid metabolism in Klebsiella huaxiensis
Subsystem of 2153354.10 (emmamglass/ProbioticsAndWomensHealth), a genome-scale metabolic model of Klebsiella huaxiensis. It holds 9 reactions and 21 genes.
The model file names no subsystems; reactions are grouped by the subsystem or pathway that their identifiers have in BiGG, VMH, KEGG or MetaCyc, so a group may be only a fragment of its pathway.
Gene identifiers with a prefix, such as lie:LIF_A0757, appear to be sequence matches in KEGG and can belong to other species.

reaction | equation | compartment | EC | gene rule | PMID
Monoacylglycerol Acylhydrolase | Glyceride + H2O <-> Carboxylic acid + Glycerol + H+ | cytosol | 3.1.1.23, 3.1.1.79 | lie:LIF_A0757 or rhw:BFN03_00240 or btd:BTI_1121 | -
ATP:glycerol 3-phosphotransferase | ATP + Glycerol <-> ADP + H+ + Glycerol-3-phosphate | cytosol | 2.7.1.30 | klw:DA718_20535 or klw:DA718_00610 | -
Glycerol Hydro-Lyase (3-Hydroxypropanal-Forming) | Glycerol -> 3-Hydroxypropanal + H2O | cytosol | 4.2.1.30 | klw:DA718_03875 or klw:DA718_03870 or klw:DA718_03880 | -
propane-1,3-diol:NAD+ 1-oxidoreductase | 1,3-Propanediol + NAD <-> NADH + H+ + 3-Hydroxypropanal | cytosol | 1.1.1.202 | klw:DA718_03860 | -
Glycerol:Nad+ 2-Oxidoreductase | NAD + Glycerol <-> NADH + H+ + Glycerone | cytosol | 1.1.1.6 | klw:DA718_03840 or klw:DA718_02120 or cya:CYA_0992 or klw:DA718_28735 | -
ATP:glycerone phosphotransferase | ATP + Glycerone <-> ADP + H+ + Glycerone-phosphate | cytosol | 2.7.1.29 | klw:DA718_03815 | -
Digalactosyl-diacylglycerol galactohydrolase | 2,3-Di-O-acyl-1-O-(6-O-alpha-D-galactosyl-beta-D-galactosyl)-D- glycerol + H2O <-> MGDG + alpha-D-Galactose | cytosol | 3.2.1.22 | klw:DA718_29015 or klw:DA718_23615 or klw:DA718_27125 | -
Phosphatidylglycerol:Membrane-Derived-Oligosaccharide-D-Glucose Glycerophosphotransferase | Diglucosyl-diacylglycerol + Phosphatidylglycerol <-> Glycerophosphoglycoglycerolipid + 1,2-Diacyl-sn-glycerol | cytosol | 2.7.8.20 | emar:D1013_12115 | -
ATP:1,2-diacylglycerol 3-phosphotransferase | 1,2-Diacyl-sn-glycerol + ATP <-> ADP + H+ + 1,2-diacyl-sn-glycerol 3-phosphate | cytosol | 2.7.1.107 | alr:DS731_10235 or klw:DA718_27520 or stea:C0679_12870 | -